# Secondary metabolism > phenolics > flavonoid biosynthesis > dihydroflavonols > flavonoid 3'-hydroxylase

Organism: Saccharum spontaneum
Source: MapMan bin assignment (PLAZA 5.0)

Genes assigned to this bin (13):
- Sspon.04G0009150-1A
- Sspon.04G0009150-1P
- Sspon.04G0009150-1T
- Sspon.04G0009150-2B
- Sspon.04G0009150-3D
- Sspon.04G0009150-3P
- Sspon.04G0009150-4P
- Sspon.04G0009150-5P
- Sspon.04G0009150-6P
- Sspon.04G0009150-9P
- Sspon.04G0009160-1A
- Sspon.04G0036270-1D
- Sspon.07G0006380-1A

Identifier: 9.2.2.5.1
Parent bin: Secondary metabolism > phenolics > flavonoid biosynthesis > dihydroflavonols
